Pathway: Glycerolipid metabolism - Metapseudomonas otitidis
KEGG pathway poj00561
Organism: Metapseudomonas otitidis (Prokaryotes > Bacteria > other Gammaproteobacteria > Metapseudomonas)
Genes are placed on KEGG's reference pathway by orthology. The organism may not use every step.
Class: Metabolism > Lipid metabolism

[Acylglycerol degradation (module M00098, partly present)]
(1) Triacylglycerol => 1,2-Diacyl-sn-glycerol. Triacylglycerol + H2O <=> 1,2-Diacyl-sn-glycerol + Fatty acid (R02250, EC 3.1.1.3). Catalysed by triacylglycerol lipase: lip_1 (PtoMrB4_18280), lip_2 (PtoMrB4_18300).
(2) 1,2-Diacyl-sn-glycerol => 1-Acylglycerol. 1,2-Diacyl-sn-glycerol + H2O <=> 1-Acylglycerol + Fatty acid (R02687, EC 3.1.1.3). Catalysed by triacylglycerol lipase: lip_1, lip_2.
(3) 1-Acylglycerol => Glycerol. Reaction R01351. No gene is listed for this step.

[Further reactions]
- sn-Glycerol 3-phosphate => 1-Acyl-sn-glycerol 3-phosphate. sn-Glycerol 3-phosphate + Acyl-CoA <=> 1-Acyl-sn-glycerol 3-phosphate + CoA (R00851, EC 2.3.1.15). Catalysed by glycerol-3-phosphate O-acyltransferase: plsB (PtoMrB4_14040).
- 1-Acyl-sn-glycerol 3-phosphate => Phosphatidate. Phosphatidate + CoA <=> 1-Acyl-sn-glycerol 3-phosphate + Acyl-CoA (R02241, EC 2.3.1.51). Catalysed by 1-acyl-sn-glycerol-3-phosphate acyltransferase: lptA_1 (PtoMrB4_00060), parF (PtoMrB4_35290), plsC (PtoMrB4_40570).
- Glycerol => sn-Glycerol 3-phosphate. ATP + Glycerol <=> ADP + sn-Glycerol 3-phosphate (R00847, EC 2.7.1.30). Catalysed by glycerol kinase: glpK1 (PtoMrB4_43870).
- Acyl phosphate + sn-Glycerol 3-phosphate => 1-Acyl-sn-glycerol 3-phosphate. Acyl phosphate + sn-Glycerol 3-phosphate <=> 1-Acyl-sn-glycerol 3-phosphate + Orthophosphate (R12241, EC 2.3.1.275). Catalysed by acyl phosphate:glycerol-3-phosphate acyltransferase: plsY (PtoMrB4_05920).
- 1,2-Diacyl-sn-glycerol => Phosphatidate. ATP + 1,2-Diacyl-sn-glycerol <=> ADP + Phosphatidate (R02240, EC 2.7.1.107). Catalysed by diacylglycerol kinase (ATP): PtoMrB4_43180.
- 1,2-Diacyl-sn-glycerol => 1,2-Diacyl-3-alpha-D-glucosyl-sn-glycerol. UDP-glucose + 1,2-Diacyl-sn-glycerol <=> UDP + 1,2-Diacyl-3-alpha-D-glucosyl-sn-glycerol (R10850, EC 2.4.1.337). Catalysed by 1,2-diacylglycerol 3-alpha-glucosyltransferase/glucuronosyltransferase: PtoMrB4_38960.
- D-Glycerate => 2-Phospho-D-glycerate. D-Glycerate + ATP <=> 2-Phospho-D-glycerate + ADP (R08572, EC 2.7.1.165). Catalysed by glycerate 2-kinase: PtoMrB4_35810.
- Glycerol <=> D-Glyceraldehyde. Glycerol + NADP+ <=> D-Glyceraldehyde + NADPH + H+ (R01041, EC 1.1.1.2). Catalysed by alcohol dehydrogenase (NADP+): yahK (PtoMrB4_25800).
- Acyl-[acyl-carrier protein] => Acyl phosphate. Acyl-[acyl-carrier protein] + Orthophosphate <=> Acyl phosphate + Acyl-carrier protein (R12240, EC 2.3.1.274). Catalysed by phosphate acyltransferase: plsX (PtoMrB4_40490).
